UMP biosynthesis via de novo pathway in Cryobacterium gelidum

Class: Pyrimidine metabolism. Proteins placed by automatic annotation (unreviewed entries).

Sub-pathway: (S)-dihydroorotate from bicarbonate
Step 1 of 3: carbamoyl-phosphate synthase (glutamine-hydrolyzing) (EC 6.3.5.5); glutaminase (EC 3.5.1.2). Genes: carA (E3T50_00050, A0A4R9B1Y6)
  hydrogencarbonate + L-glutamine + 2 ATP + H2O = carbamoyl phosphate + L-glutamate + 2 ADP + phosphate + 2 H(+) [RHEA:18633]
  L-glutamine + H2O = L-glutamate + NH4(+) [RHEA:15889]
Step 1 of 3: carbamoyl-phosphate synthase (glutamine-hydrolyzing) (EC 6.3.5.5); carbamoyl-phosphate synthase (ammonia) (EC 6.3.4.16). Genes: carB (E3T50_00055, A0A4R9B2N6)
  hydrogencarbonate + L-glutamine + 2 ATP + H2O = carbamoyl phosphate + L-glutamate + 2 ADP + phosphate + 2 H(+) [RHEA:18633]
  hydrogencarbonate + NH4(+) + 2 ATP = carbamoyl phosphate + 2 ADP + phosphate + 2 H(+) [RHEA:18029]
Step 2 of 3: aspartate carbamoyltransferase (EC 2.1.3.2). Genes: pyrB (E3T50_00035, A0A4R9B2P3)
  carbamoyl phosphate + L-aspartate = N-carbamoyl-L-aspartate + phosphate + H(+) [RHEA:20013]
Step 3 of 3: dihydroorotase (EC 3.5.2.3). Genes: pyrC (E3T50_00040, A0A4R9B2Q3)
  (S)-dihydroorotate + H2O = N-carbamoyl-L-aspartate + H(+) [RHEA:24296]

Sub-pathway: orotate from (S)-dihydroorotate (quinone route)
Step 1 of 1: dihydroorotate dehydrogenase (quinone) (EC 1.3.5.2). Genes: pyrD (E3T50_14035, A0A4R9AR11)
  (S)-dihydroorotate + a quinone = orotate + a quinol [RHEA:30187]

Sub-pathway: UMP from orotate
Step 1 of 2: orotate phosphoribosyltransferase (EC 2.4.2.10). Genes: pyrE (E3T50_10060, A0A4V6QIK5)
  orotidine 5'-phosphate + diphosphate = orotate + 5-phospho-alpha-D-ribose 1-diphosphate [RHEA:10380]
Step 2 of 2: orotidine-5'-phosphate decarboxylase (EC 4.1.1.23). Genes: pyrF (E3T50_00060, A0A4R9B2P5)
  orotidine 5'-phosphate + H(+) = UMP + CO2 [RHEA:11596]
